Medicarpin biosynthesis

Organism: Aegilops umbellulata
Source: Plant Reactome R-AUM-1119453; GO: flavonoid phytoalexin biosynthetic process (GO:0009716)

Inferred computationally, by protein orthology, from the curated rice pathway; names of forms and residue numbers follow that pathway's proteins.

Part of: Secondary metabolism

Steps:

(1) 2-hydroxyformononetin+NADPH->(-)-vestitone+NADP+
2-hydroxyformononetin + NADPH + H+ => (-)-vestitone + NADP+
Compartment: cytosol
Catalyst: AeUmb.TA1851.r1.1UG0026060, 2'-hydroxyisoflavone reductase activity (EC 1.3.1.45)

Participating genes (1): AeUmb.TA1851.r1.1UG0026060